MapMan bin: amino acid metabolism > synthesis > central amino acid metabolism > aspartate
Species: Chlamydomonas reinhardtii
Database: MapMan bin assignment (MapMan 3, JGI v5.5)
Identifier: 13.1.1.2
Parent bin: amino acid metabolism > synthesis > central amino acid metabolism
Child terms with annotated genes: amino acid metabolism > synthesis > central amino acid metabolism > aspartate > aspartate aminotransferase (4)

amino acid metabolism > synthesis > central amino acid metabolism > aspartate > aspartate aminotransferase (4):
- CHLRE_02g097900v5 (uncharacterized protein)
- CHLRE_02g147302v5 (uncharacterized protein)
- CHLRE_06g257950v5 (uncharacterized protein)
- CHLRE_09g387726v5 (uncharacterized protein)
